# Bacterial chemotaxis - Alteromonas sp. Mac2
KEGG pathway alz02030
Organism: Alteromonas sp. Mac2 (Prokaryotes > Bacteria > other Gammaproteobacteria > Alteromonas)
Genes are placed on KEGG's reference pathway by orthology. The organism may not use every step.
Class: Cellular Processes > Cell motility

Chemotaxis is the process by which cells sense chemical gradients in their environment and then move towards more favorable conditions. In chemotaxis, events at the receptors control autophosphorylation of the CheA histidine kinase, and the phosphohistidine is the substrate for the response regulator CheY, which catalyzes the transfer of the phosphoryl group to a conserved aspartate. The resulting CheY-P can interact with the switch mechanism in the motor. This interaction causes a change in behavior, such as in direction or speed of rotation of flagella.

Interactions and regulation (reference wiring, genes placed by orthology)
- Key: -> activation, -| inhibition, => induced expression, =| repressed expression, --- binding, -+- dissociation, ..> indirect effect, -/- lost interaction, ... state change.
- AV940_09665 [cheA]/AV940_01600 [cheA] -> AV940_09675 [cheY]/AV940_01595 [cheY]/AV940_08685 [cheY]; AV940_09660 [cheB]/AV940_01625 [cheB]/AV940_03340 [cheBR]; AV940_10000 [cheV]/AV940_13440 [cheV] (phosphorylation)
- AV940_09660 [cheB]/AV940_01625 [cheB]/AV940_03340 [cheBR] -> AV940_11835 [mcp] group (AV940_11835 [mcp], AV940_00990 [mcp], AV940_01590 [mcp], AV940_01610 [mcp], AV940_06115 [mcp], AV940_01875 [mcp], AV940_02590 [mcp], AV940_02960 [mcp], AV940_03470 [mcp], AV940_07960 [mcp], AV940_03590 [mcp], AV940_03795 [mcp], AV940_17410 [mcp], AV940_04355 [mcp], AV940_08695 [mcp], AV940_13195 [mcp]); AV940_18215 [aer] (demethylation, inhibition)
- AV940_18215 [aer] -> the complex of AV940_09645 [cheW]/AV940_09650 [cheW]/AV940_01605 [cheW] + AV940_09665 [cheA]/AV940_01600 [cheA]
- AV940_11835 [mcp] group -> the complex of AV940_09645 [cheW]/AV940_09650 [cheW]/AV940_01605 [cheW] + AV940_09665 [cheA]/AV940_01600 [cheA]
- AV940_09675 [cheY]/AV940_01595 [cheY]/AV940_08685 [cheY] ..> the complex of AV940_09725 [fliN] + AV940_09730 [fliM] + AV940_09760 [fliG]
- AV940_09675 [cheY]/AV940_01595 [cheY]/AV940_08685 [cheY] -+- AV940_16480 [cheC]
- AV940_16480 [cheC] --- AV940_01620 [cheD]
- AV940_01620 [cheD] -> AV940_11835 [mcp] group; AV940_18215 [aer]
- the complex of AV940_09725 [fliN] + AV940_09730 [fliM] + AV940_09760 [fliG] ..> the complex of AV940_12805 [motA] + motB
- AV940_09995 [cheR]/AV940_01615 [cheR]/AV940_03340 [cheBR] -> AV940_11835 [mcp] group; AV940_18215 [aer] (methylation, inhibition)
- AV940_09670 [cheZ] -| AV940_09675 [cheY]/AV940_01595 [cheY]/AV940_08685 [cheY] (dephosphorylation)
- AV940_18135 [cheX] -| AV940_09675 [cheY]/AV940_01595 [cheY]/AV940_08685 [cheY] (dephosphorylation)
- AV940_09725 [fliN] -| AV940_09675 [cheY]/AV940_01595 [cheY]/AV940_08685 [cheY] (dephosphorylation)

Genes
- AV940_11835: hypothetical protein [K03406]
- AV940_00990: chemotaxis protein [K03406]
- AV940_01590: chemotaxis protein [K03406]
- AV940_01610: chemotaxis protein [K03406]
- AV940_06115: chemotaxis protein [K03406]
- AV940_01875: chemotaxis protein [K03406]
- AV940_02590: hypothetical protein [K03406]
- AV940_02960: chemotaxis protein [K03406]
- AV940_03470: chemotaxis protein [K03406]
- AV940_07960: chemotaxis protein [K03406]
- AV940_03590: chemotaxis protein [K03406]
- AV940_03795: chemotaxis protein [K03406]
- AV940_17410: chemotaxis protein [K03406]
- AV940_04355: chemotaxis protein [K03406]
- AV940_08695: hypothetical protein [K03406]
- AV940_13195: chemotaxis protein [K03406]
- AV940_18215: chemotaxis protein [K03776]
- AV940_09665: chemotaxis protein CheA [K03407; EC 2.7.13.3]
- AV940_01600: chemotaxis protein CheA [K03407; EC 2.7.13.3]
- AV940_09645: chemotaxis protein CheW [K03408]
- AV940_09650: chemotaxis protein CheW [K03408]
- AV940_01605: chemotaxis protein CheW [K03408]
- AV940_09675: histidine kinase [K03413]
- AV940_01595: Fis family transcriptional regulator [K03413]
- AV940_08685: two-component system response regulator [K03413]
- AV940_16480: chemotaxis protein CheC [K03410]
- AV940_09670: protein phosphatase [K03414]
- AV940_18135: chemotaxis protein CheX [K03409]
- AV940_09660: chemotaxis response regulator protein-glutamate methylesterase [K03412; EC 3.1.1.61, 3.5.1.44]
- AV940_01625: chemotaxis response regulator protein-glutamate methylesterase [K03412; EC 3.1.1.61, 3.5.1.44]
- AV940_03340: hypothetical protein [K13924; EC 2.1.1.80, 3.1.1.61]
- AV940_10000: chemotaxis protein CheW [K03415]
- AV940_13440: chemotaxis protein CheW [K03415]
- AV940_01620: chemotaxis protein CheD [K03411; EC 3.5.1.44]
- AV940_09995: chemotaxis protein CheR [K00575; EC 2.1.1.80]
- AV940_01615: chemotaxis protein CheR [K00575; EC 2.1.1.80]
- AV940_09760: flagellar motor switch protein FliG [K02410]
- AV940_09730: flagellar motor switch protein FliM [K02416]
- AV940_09725: flagellar motor switch protein FliN [K02417]
- AV940_12805: flagellar motor protein PomA [K02556]
- motB (AV940_12800): flagellar motor protein MotB [K02557]
